Organism: Oryza sativa Japonica Group
Source: MapMan bin assignment (MapMan store resource 541)

Genes assigned to this bin (2):
- LOC4333035 (protein WEAK CHLOROPLAST MOVEMENT UNDER BLUE LIGHT 1)
- LOC4343923 (protein WEAK CHLOROPLAST MOVEMENT UNDER BLUE LIGHT 1)

MapMan bin: Cytoskeleton organisation > plastid movement > WEB1-PMI2 actin filament reorganisation complex > component WEB1
Identifier: 20.5.7.1
Parent bin: Cytoskeleton organisation > plastid movement > WEB1-PMI2 actin filament reorganisation complex
